Pathway: Aminoacyl-tRNA biosynthesis - Brachyistius frenatus (kelp perch)
KEGG pathway bfre00970
Organism: Brachyistius frenatus (kelp perch) (Eukaryotes > Animals > Fishes > other Teleostei)
The steps and any description are KEGG's general ones. This genome's genes are matched to them by orthology.
Class: Genetic Information Processing > Translation

Reactions:
  L-Tyrosine => L-Tyrosyl-tRNA(Tyr). ATP + L-Tyrosine + tRNA(Tyr) <=> AMP + Diphosphate + L-Tyrosyl-tRNA(Tyr) (R02918, EC 6.1.1.1). Catalysed by tyrosyl-tRNA synthetase: yars2 (138619093), yars1 (138634519).
  L-Alanine => L-Alanyl-tRNA. ATP + L-Alanine + tRNA(Ala) <=> AMP + Diphosphate + L-Alanyl-tRNA (R03038, EC 6.1.1.7). Catalysed by alanyl-tRNA synthetase: aars1 (138631735), aars2 (138634835).
  L-Arginine => L-Arginyl-tRNA(Arg). ATP + L-Arginine + tRNA(Arg) <=> AMP + Diphosphate + L-Arginyl-tRNA(Arg) (R03646, EC 6.1.1.19). Catalysed by arginyl-tRNA synthetase: rars2 (138626692), rars1 (138631478).
  L-Asparagine => L-Asparaginyl-tRNA(Asn). ATP + L-Asparagine + tRNA(Asn) <=> AMP + Diphosphate + L-Asparaginyl-tRNA(Asn) (R03648, EC 6.1.1.22). Catalysed by asparaginyl-tRNA synthetase: nars1 (138614740), nars2 (138631396).
  L-Asparaginyl-tRNA(Asn) => L-Aspartyl-tRNA(Asn). L-Asparaginyl-tRNA(Asn) + L-Glutamate + Orthophosphate + ADP <=> L-Aspartyl-tRNA(Asn) + L-Glutamine + ATP + H2O (R04212, EC 6.3.5.6). Catalysed by aspartyl-tRNA(Asn)/glutamyl-tRNA(Gln) amidotransferase subunit A: qrsl1 (138635016); aspartyl-tRNA(Asn)/glutamyl-tRNA(Gln) amidotransferase subunit B: gatb (138615559).
  L-Cysteine => L-Cysteinyl-tRNA(Cys). ATP + L-Cysteine + tRNA(Cys) <=> AMP + Diphosphate + L-Cysteinyl-tRNA(Cys) (R03650, EC 6.1.1.16). Catalysed by cysteinyl-tRNA synthetase: cars1 (138615048), cars2 (138631969).
  L-Glutamine => Glutaminyl-tRNA. ATP + L-Glutamine + tRNA(Gln) <=> AMP + Diphosphate + Glutaminyl-tRNA (R03652, EC 6.1.1.18). Catalysed by glutaminyl-tRNA synthetase: qars1 (138636221).
  Glutaminyl-tRNA => L-Glutamyl-tRNA(Gln). Glutaminyl-tRNA + L-Glutamate + Orthophosphate + ADP <=> L-Glutamyl-tRNA(Gln) + L-Glutamine + ATP + H2O (R03905, EC 6.3.5.7). Catalysed by aspartyl-tRNA(Asn)/glutamyl-tRNA(Gln) amidotransferase subunit A: qrsl1; aspartyl-tRNA(Asn)/glutamyl-tRNA(Gln) amidotransferase subunit B: gatb.
  Glycine => Glycyl-tRNA(Gly). ATP + Glycine + tRNA(Gly) <=> AMP + Diphosphate + Glycyl-tRNA(Gly) (R03654, EC 6.1.1.14). Catalysed by glycyl-tRNA synthetase: gars1 (138623808).
  L-Histidine => L-Histidyl-tRNA(His). ATP + L-Histidine + tRNA(His) <=> AMP + Diphosphate + L-Histidyl-tRNA(His) (R03655, EC 6.1.1.21). Catalysed by histidyl-tRNA synthetase: hars (138614791).
  L-Isoleucine => L-Isoleucyl-tRNA(Ile). ATP + L-Isoleucine + tRNA(Ile) <=> AMP + Diphosphate + L-Isoleucyl-tRNA(Ile) (R03656, EC 6.1.1.5). Catalysed by isoleucyl-tRNA synthetase: iars1 (138616536), iars2 (138635022).
  L-Leucine => L-Leucyl-tRNA. ATP + L-Leucine + tRNA(Leu) <=> AMP + Diphosphate + L-Leucyl-tRNA (R03657, EC 6.1.1.4). Catalysed by leucyl-tRNA synthetase: lars2 (138617904), 138632570.
  L-Lysine => L-Lysyl-tRNA. ATP + L-Lysine + tRNA(Lys) <=> AMP + Diphosphate + L-Lysyl-tRNA (R03658, EC 6.1.1.6). Catalysed by lysyl-tRNA synthetase, class II: kars1 (138618026).
  L-Methionine => L-Methionyl-tRNA. ATP + L-Methionine + tRNA(Met) <=> AMP + Diphosphate + L-Methionyl-tRNA (R03659, EC 6.1.1.10). Catalysed by methionyl-tRNA synthetase: mars1 (138616560), mars2 (138618478).
  L-Methionyl-tRNA + 10-Formyltetrahydrofolate <=> Tetrahydrofolate + N-Formylmethionyl-tRNA (R03940, EC 2.1.2.9). Catalysed by methionyl-tRNA formyltransferase: mtfmt (138614267).
  L-Phenylalanine => L-Phenylalanyl-tRNA(Phe). ATP + L-Phenylalanine + tRNA(Phe) <=> AMP + Diphosphate + L-Phenylalanyl-tRNA(Phe) (R03660, EC 6.1.1.20). Catalysed by phenylalanyl-tRNA synthetase alpha chain: farsa (138622391), fars2 (138636093); phenylalanyl-tRNA synthetase beta chain: farsb (138615668).
  L-Proline => L-Prolyl-tRNA(Pro). ATP + L-Proline + tRNA(Pro) <=> AMP + Diphosphate + L-Prolyl-tRNA(Pro) (R03661, EC 6.1.1.15). Catalysed by prolyl-tRNA synthetase: pars2 (138635756); bifunctional glutamyl/prolyl-tRNA synthetase: eprs1 (138616183).
  L-Serine => L-Seryl-tRNA(Ser). ATP + L-Serine + tRNA(Ser) <=> AMP + Diphosphate + L-Seryl-tRNA(Ser) (R03662, EC 6.1.1.11). Catalysed by seryl-tRNA synthetase: sars2 (138618380), sars1 (138618388).
  L-Threonine => L-Threonyl-tRNA(Thr). ATP + L-Threonine + tRNA(Thr) <=> AMP + Diphosphate + L-Threonyl-tRNA(Thr) (R03663, EC 6.1.1.3). Catalysed by threonyl-tRNA synthetase: tars3 (138616213), tars1 (138625562).
  L-Tryptophan => L-Tryptophanyl-tRNA(Trp). ATP + L-Tryptophan + tRNA(Trp) <=> AMP + Diphosphate + L-Tryptophanyl-tRNA(Trp) (R03664, EC 6.1.1.2). Catalysed by tryptophanyl-tRNA synthetase: wars2 (138629592), wars1 (138633913).
  L-Valine => L-Valyl-tRNA(Val). ATP + L-Valine + tRNA(Val) <=> AMP + Diphosphate + L-Valyl-tRNA(Val) (R03665, EC 6.1.1.9). Catalysed by valyl-tRNA synthetase: vars1 (138619292), vars2 (138634043).
  L-Aspartate => L-Aspartyl-tRNA(Asp). tRNA(Asp) + L-Aspartate + ATP <=> L-Aspartyl-tRNA(Asp) + Diphosphate + AMP (R05577, EC 6.1.1.12). Catalysed by aspartyl-tRNA synthetase: dars2 (138637254); aspartyl-tRNA synthetase: dars1 (138620960).
  L-Glutamate => L-Glutamyl-tRNA(Glu). tRNA(Glu) + L-Glutamate + ATP <=> L-Glutamyl-tRNA(Glu) + Diphosphate + AMP (R05578, EC 6.1.1.17). Catalysed by glutamyl-tRNA synthetase: ears2 (138615787); bifunctional glutamyl/prolyl-tRNA synthetase: eprs1.
  L-Serine => L-Seryl-tRNA(Sec). ATP + L-Serine + tRNA(Sec) <=> AMP + Diphosphate + L-Seryl-tRNA(Sec) (R08218, EC 6.1.1.11). Catalysed by seryl-tRNA synthetase: sars2, sars1.
  L-Seryl-tRNA(Sec) => O-Phosphoseryl-tRNA(Sec). L-Seryl-tRNA(Sec) + ATP <=> O-Phosphoseryl-tRNA(Sec) + ADP (R08223, EC 2.7.1.164). Catalysed by O-phosphoseryl-tRNA(Sec) kinase: pstk (138617151).
  O-Phosphoseryl-tRNA(Sec) => L-Selenocysteinyl-tRNA(Sec). O-Phosphoseryl-tRNA(Sec) + Selenophosphoric acid + H2O <=> L-Selenocysteinyl-tRNA(Sec) + 2 Orthophosphate (R08224, EC 2.9.1.2). Catalysed by O-phospho-L-seryl-tRNASec:L-selenocysteinyl-tRNA synthase: sepsecs (138624723).
